S-adenosyl-L-methionine biosynthesis in Terrihabitans soli

Class: Amino-acid biosynthesis. Proteins placed by automatic annotation (unreviewed entries).

Sub-pathway: S-adenosyl-L-methionine from L-methionine
Step 1 of 1: methionine adenosyltransferase (EC 2.5.1.6). Genes: metK (IZ6_00230, A0A6S6QS45)
  L-methionine + ATP + H2O = S-adenosyl-L-methionine + phosphate + diphosphate [RHEA:21080]
